Cyanoamino acid metabolism - Komagataeibacter sucrofermentans
KEGG pathway ksu00460
Organism: Komagataeibacter sucrofermentans (Prokaryotes > Bacteria > Alphaproteobacteria > Komagataeibacter)
Genes are placed on KEGG's reference pathway by orthology. The organism may not use every step.
Class: Metabolism > Metabolism of other amino acids

Reactions
alpha-Aminopropiononitrile => Alanine. alpha-Aminopropiononitrile + 2 H2O <=> Alanine + Ammonia (R03542, EC 3.5.5.1). Catalysed by nitrilase: ACM0P6_14775.
gamma-Amino-gamma-cyanobutanoate => Glutamate. gamma-Amino-gamma-cyanobutanoate + 2 H2O <=> Glutamate + Ammonia (R01887, EC 3.5.5.1). Catalysed by nitrilase: ACM0P6_14775.
L-Asparagine => L-Aspartate. L-Asparagine + H2O <=> L-Aspartate + Ammonia (R00485, EC 3.5.1.1). Catalysed by L-asparaginase: ACM0P6_06590; L-asparaginase / beta-aspartyl-peptidase: ACM0P6_10725.
3-Cyano-L-alanine => gamma-Glutamyl-beta-cyanoalanine. 3-Cyano-L-alanine + L-Glutamate <=> gamma-Glutamyl-beta-cyanoalanine + H2O (R03970, EC 2.3.2.2). Catalysed by gamma-glutamyltranspeptidase / glutathione hydrolase: ggt (ACM0P6_06445), ACM0P6_12135.
3-Aminopropiononitrile => gamma-Glutamyl-beta-aminopropiononitrile. 3-Aminopropiononitrile + L-Glutamate <=> gamma-Glutamyl-beta-aminopropiononitrile + H2O (R03971, EC 2.3.2.2). Catalysed by gamma-glutamyltranspeptidase / glutathione hydrolase: ggt, ACM0P6_12135.
Dhurrin => (S)-4-Hydroxymandelonitrile. Dhurrin + H2O <=> (S)-4-Hydroxymandelonitrile + beta-D-Glucose (R10035, EC 3.2.1.21). Catalysed by beta-glucosidase: ACM0P6_11655, ACM0P6_12360.
Glycine <=> L-Serine. 5,10-Methylenetetrahydrofolate + Glycine + H2O <=> Tetrahydrofolate + L-Serine (R00945, EC 2.1.2.1). Catalysed by glycine hydroxymethyltransferase: glyA (ACM0P6_03385).
Prunasin => Mandelonitrile. Prunasin + H2O <=> Mandelonitrile + D-Glucose (R02558, EC 3.2.1.21). Catalysed by beta-glucosidase: ACM0P6_11655, ACM0P6_12360.
Amygdalin => Prunasin. Prunasin + D-Glucose <=> Amygdalin + H2O (R02985, EC 3.2.1.21). Catalysed by beta-glucosidase: ACM0P6_11655, ACM0P6_12360.
Lotaustralin => (2R)-2-Hydroxy-2-methylbutanenitrile. Lotaustralin + H2O <=> (2R)-2-Hydroxy-2-methylbutanenitrile + beta-D-Glucose (R10039, EC 3.2.1.21). Catalysed by beta-glucosidase: ACM0P6_11655, ACM0P6_12360.
Linamarin => Acetone cyanohydrin. Linamarin + H2O <=> Acetone cyanohydrin + beta-D-Glucose (R10040, EC 3.2.1.21). Catalysed by beta-glucosidase: ACM0P6_11655, ACM0P6_12360.
